# Nucleotide metabolism > deoxynucleotides > biosynthesis > ribonucleoside-diphosphate reductase heterodimer > large subunit

Organism: Phyllostachys edulis
Source: MapMan bin assignment (PLAZA 5.0)

Genes assigned to this bin (3):
- PH02Gene05828
- PH02Gene12711
- PH02Gene17255

Identifier: 6.3.1.1.1
Parent bin: Nucleotide metabolism > deoxynucleotides > biosynthesis > ribonucleoside-diphosphate reductase heterodimer
